# KN539313.1_FG006 targets

Organism: Oryza longistaminata
Source: PlantRegMap
Method: promoter scan with the factor's binding motif, no further support

Genes with the motif in their promoter (1120):
KN541748.1_FG004 AMDW01036873.1_FG001 KN538768.1_FG003 KN538724.1_FG008 KN538969.1_FG001 KN538738.1_FG032 KN540743.1_FG002 KN543260.1_FG001 KN540540.1_FG002 KN538707.1_FG031 KN539795.1_FG008 KN542170.1_FG002 KN539016.1_FG014 KN539016.1_FG004 KN539526.1_FG008 KN540439.1_FG002 KN542742.1_FG001 KN540897.1_FG003 KN538849.1_FG001 KN546574.1_FG001 KN539348.1_FG001 KN538740.1_FG051 KN538681.1_FG101 KN540424.1_FG002 KN539297.1_FG009
KN538868.1_FG045 KN543160.1_FG001 KN539261.1_FG003 AMDW01040784.1_FG001 KN539990.1_FG001 KN540325.1_FG005 KN539088.1_FG007 KN539644.1_FG006 KN538913.1_FG003 KN539065.1_FG008 KN538985.1_FG019 KN539872.1_FG001 KN538809.1_FG015 KN539708.1_FG003 AMDW01059274.1_FG001 KN539061.1_FG017 KN538763.1_FG036 KN538702.1_FG069 KN538956.1_FG010 KN539357.1_FG003 KN539029.1_FG008 KN538807.1_FG043 KN540639.1_FG001 KN541574.1_FG001 KN538956.1_FG009
KN539036.1_FG005 KN538770.1_FG031 KN538687.1_FG138 AMDW01079843.1_FG001 KN540462.1_FG001 KN540856.1_FG002 KN542676.1_FG001 KN538686.1_FG001 KN539267.1_FG006 KN538792.1_FG007 KN540429.1_FG006 KN540861.1_FG005 KN539114.1_FG014 KN539233.1_FG002 KN538818.1_FG015 KN540823.1_FG003 KN539077.1_FG007 KN539685.1_FG007 KN539692.1_FG008 KN538726.1_FG006 KN539066.1_FG009 KN538778.1_FG004 KN538894.1_FG018 KN538834.1_FG037 KN539114.1_FG017
KN539976.1_FG005 KN540115.1_FG008 KN538732.1_FG032 KN541298.1_FG001 KN541942.1_FG004 KN538949.1_FG001 KN540128.1_FG004 KN538890.1_FG014 KN538846.1_FG029 KN540404.1_FG004 KN538728.1_FG031 KN540274.1_FG004 KN540811.1_FG001 KN538943.1_FG001 KN539996.1_FG005 KN542375.1_FG003 KN541898.1_FG001 KN538691.1_FG048 KN539074.1_FG009 KN538817.1_FG041 KN538917.1_FG001 KN539813.1_FG001 KN539622.1_FG006 KN541801.1_FG002 KN538685.1_FG034
KN539214.1_FG004 KN539007.1_FG009 AMDW01040877.1_FG001 KN538886.1_FG054 KN539882.1_FG002 KN538751.1_FG017 KN540162.1_FG008 KN540294.1_FG001 KN539755.1_FG006 KN540278.1_FG004 KN539059.1_FG002 KN542738.1_FG001 KN542466.1_FG001 KN540640.1_FG003 KN540962.1_FG002 KN543412.1_FG001 KN539001.1_FG012 KN538785.1_FG005 KN539007.1_FG013 KN538876.1_FG006 KN546148.1_FG001 KN539598.1_FG005 KN541162.1_FG001 KN541982.1_FG001 KN539134.1_FG002
KN540185.1_FG005 KN538981.1_FG001 AMDW01126549.1_FG001 KN538705.1_FG057 KN539115.1_FG006 KN538758.1_FG007 KN540417.1_FG006 KN539827.1_FG002 KN538727.1_FG050 KN542836.1_FG001 KN540406.1_FG002 KN540991.1_FG002 KN538834.1_FG015 KN538696.1_FG010 KN538760.1_FG003 KN540179.1_FG001 KN539562.1_FG003 AMDW01038959.1_FG001 KN542717.1_FG001 KN543505.1_FG002 KN538742.1_FG064 KN538684.1_FG202 KN539274.1_FG001 KN539356.1_FG006 KN539142.1_FG010
KN538682.1_FG022 KN538707.1_FG034 KN543338.1_FG001 KN539709.1_FG003 KN538729.1_FG014 KN538944.1_FG021 KN538884.1_FG020 KN541545.1_FG003 KN539099.1_FG009 KN542206.1_FG002 KN538750.1_FG044 KN539881.1_FG011 KN539711.1_FG002 KN538736.1_FG016 KN538707.1_FG004 KN538722.1_FG038 KN538726.1_FG044 KN539634.1_FG002 KN539640.1_FG005 KN538717.1_FG045 KN541166.1_FG003 KN539648.1_FG001 KN539303.1_FG008 KN539015.1_FG002 AMDW01034593.1_FG001
KN538702.1_FG125 KN540413.1_FG001 KN540217.1_FG005 AMDW01040223.1_FG001 KN540544.1_FG001 KN539964.1_FG003 KN538936.1_FG008 KN539545.1_FG009 KN538801.1_FG007 KN539978.1_FG002 KN539304.1_FG008 KN539124.1_FG006 KN538989.1_FG018 KN539619.1_FG008 KN538708.1_FG086 KN540193.1_FG003 KN540457.1_FG003 KN543669.1_FG001 KN538839.1_FG023 KN539057.1_FG015 KN541655.1_FG002 KN539667.1_FG008 KN539593.1_FG005 KN540258.1_FG005 AMDW01126071.1_FG001
KN538733.1_FG007 KN538702.1_FG058 KN538720.1_FG049 KN540043.1_FG006 KN542903.1_FG001 KN540797.1_FG001 KN539313.1_FG007 KN539701.1_FG007 KN540157.1_FG001 KN541281.1_FG003 KN538695.1_FG061 KN543747.1_FG001 KN539094.1_FG006 KN538759.1_FG004 KN539331.1_FG006 KN539565.1_FG004 KN539809.1_FG003 AMDW01040487.1_FG001 KN538944.1_FG014 KN539218.1_FG003 KN538683.1_FG070 KN538760.1_FG058 KN542851.1_FG001 KN538982.1_FG002 KN538903.1_FG012
KN540922.1_FG003 KN539043.1_FG001 KN540959.1_FG002 KN538690.1_FG089 KN538885.1_FG012 KN540299.1_FG002 KN539556.1_FG003 KN541071.1_FG003 KN540849.1_FG001 KN538956.1_FG017 KN539443.1_FG003 KN538865.1_FG008 AMDW01029992.1_FG001 KN539094.1_FG013 KN539515.1_FG007 KN538682.1_FG251 KN538799.1_FG028 KN538947.1_FG017 KN540669.1_FG003 KN539073.1_FG008 KN540285.1_FG004 KN539506.1_FG002 KN539644.1_FG003 KN539626.1_FG014 KN539556.1_FG006
KN538955.1_FG008 KN543579.1_FG001 KN540483.1_FG001 KN538742.1_FG008 KN539144.1_FG008 KN538947.1_FG007 KN538690.1_FG134 KN540694.1_FG006 KN538982.1_FG001 KN540114.1_FG006 KN538999.1_FG015 KN539330.1_FG006 KN541988.1_FG001 KN538720.1_FG002 KN539088.1_FG016 AMDW01037044.1_FG001 KN538730.1_FG053 KN539702.1_FG006 KN542631.1_FG001 KN540701.1_FG001 KN539487.1_FG008 KN542154.1_FG004 KN540305.1_FG004 KN539486.1_FG002 KN541395.1_FG002
KN538814.1_FG011 KN540400.1_FG004 AMDW01070458.1_FG001 KN539610.1_FG007 KN543433.1_FG001 KN540330.1_FG005 KN541759.1_FG001 KN538806.1_FG018 KN539190.1_FG003 KN541209.1_FG005 KN542321.1_FG003 KN539832.1_FG005 KN541757.1_FG002 KN539918.1_FG002 KN539758.1_FG001 KN541748.1_FG002 KN540010.1_FG009 KN538813.1_FG041 KN538698.1_FG029 KN541453.1_FG002 KN540507.1_FG001 KN540427.1_FG004 KN539494.1_FG003 KN540243.1_FG003 KN539161.1_FG013
KN538708.1_FG012 KN539013.1_FG019 KN538719.1_FG079 KN539417.1_FG003 KN538745.1_FG002 KN538691.1_FG151 KN539022.1_FG013 KN544158.1_FG001 KN539336.1_FG009 KN540827.1_FG003 KN538773.1_FG011 KN538818.1_FG005 KN539634.1_FG007 KN539334.1_FG002 KN541844.1_FG002 KN539879.1_FG005 KN542376.1_FG001 AMDW01040945.1_FG001 KN538746.1_FG047 KN539015.1_FG016 KN539844.1_FG003 KN538766.1_FG057 KN539721.1_FG003 KN540890.1_FG001 KN539521.1_FG001
KN540504.1_FG002 KN538750.1_FG004 KN542395.1_FG002 KN542298.1_FG002 KN538751.1_FG020 KN539528.1_FG011 KN539608.1_FG007 KN540134.1_FG001 KN539484.1_FG003 KN539705.1_FG005 KN541083.1_FG001 KN539291.1_FG002 AMDW01068119.1_FG001 KN539117.1_FG015 KN542193.1_FG001 KN540744.1_FG002 KN541299.1_FG003 KN538801.1_FG022 KN538715.1_FG013 KN540797.1_FG003 KN542481.1_FG001 KN540101.1_FG001 KN538835.1_FG030 KN539295.1_FG013 KN541060.1_FG001
KN541476.1_FG001 AMDW01040531.1_FG001 KN539251.1_FG009 KN538870.1_FG027 KN538790.1_FG013 KN539892.1_FG003 KN538801.1_FG030 KN539059.1_FG009 KN539195.1_FG006 KN540085.1_FG001 KN539625.1_FG011 KN539411.1_FG005 KN545316.1_FG001 KN540822.1_FG002 AMDW01032973.1_FG001 KN542878.1_FG002 KN538976.1_FG007 KN538724.1_FG044 KN542497.1_FG001 KN541762.1_FG002 KN542190.1_FG001 KN540541.1_FG010 KN539536.1_FG002 KN539746.1_FG008 KN539966.1_FG004
KN542857.1_FG001 KN538944.1_FG019 KN539537.1_FG004 KN538765.1_FG009 KN538726.1_FG094 KN538756.1_FG049 KN540171.1_FG003 KN540062.1_FG003 KN539104.1_FG014 KN540618.1_FG003 KN540638.1_FG002 KN542291.1_FG001 KN539314.1_FG001 KN539051.1_FG012 KN538904.1_FG018 KN538849.1_FG040 KN538798.1_FG017 KN541823.1_FG001 KN538717.1_FG021 KN539013.1_FG005 KN539232.1_FG013 KN538824.1_FG047 KN540377.1_FG004 KN539955.1_FG006 KN538818.1_FG004
KN541406.1_FG001 KN538795.1_FG046 KN540156.1_FG001 KN541921.1_FG001 KN538747.1_FG007 KN539093.1_FG007 KN544986.1_FG001 KN540607.1_FG003 KN538730.1_FG047 KN541582.1_FG001 KN539899.1_FG003 KN539130.1_FG009 KN539067.1_FG017 KN538828.1_FG011 KN539001.1_FG009 KN538955.1_FG001 KN539163.1_FG001 KN539138.1_FG002 KN538865.1_FG024 KN540524.1_FG002 KN541653.1_FG003 KN543227.1_FG001 AMDW01039699.1_FG001 KN541521.1_FG002 KN539880.1_FG005
KN539373.1_FG007 KN539516.1_FG006 KN538702.1_FG080 KN546598.1_FG001 KN540031.1_FG007 KN539029.1_FG006 AMDW01040747.1_FG001 KN540988.1_FG002 KN538788.1_FG004 KN539593.1_FG002 KN541660.1_FG002 KN540127.1_FG002 KN542034.1_FG001 KN539103.1_FG005 KN538955.1_FG021 KN539538.1_FG005 KN541156.1_FG001 KN538872.1_FG001 KN538702.1_FG064 KN539054.1_FG006 KN539374.1_FG007 KN538785.1_FG051 KN539323.1_FG003 KN539685.1_FG001 KN539067.1_FG014
KN541024.1_FG003 KN538804.1_FG006 KN538707.1_FG050 KN538806.1_FG050 KN538806.1_FG049 AMDW01056916.1_FG001 KN540211.1_FG006 KN539357.1_FG006 KN545523.1_FG001 KN539058.1_FG009 KN538758.1_FG045 KN540904.1_FG006 KN540186.1_FG002 KN539554.1_FG001 KN538690.1_FG034 KN538781.1_FG047 KN538784.1_FG028 KN539041.1_FG001 AMDW01038863.1_FG001 KN538919.1_FG027 KN542169.1_FG001 KN538822.1_FG036 KN539089.1_FG005 KN538846.1_FG012 KN538718.1_FG111
KN539151.1_FG015 KN539031.1_FG010 KN539315.1_FG010 KN539494.1_FG005 KN539886.1_FG002 KN539945.1_FG003 KN538985.1_FG003 KN539294.1_FG002 KN540026.1_FG007 KN538693.1_FG060 KN540684.1_FG002 KN543129.1_FG002 KN539188.1_FG015 KN538722.1_FG010 KN538769.1_FG036 KN546241.1_FG001 KN538838.1_FG006 KN541287.1_FG003 KN545042.1_FG001 KN549041.1_FG001 KN541535.1_FG001 KN538833.1_FG043 KN540035.1_FG003 KN540872.1_FG001 KN538687.1_FG009
KN539825.1_FG005 AMDW01032598.1_FG001 KN538823.1_FG023 KN540108.1_FG001 KN540798.1_FG002 KN538837.1_FG033 KN538956.1_FG006 KN542184.1_FG001 KN539956.1_FG008 KN543326.1_FG001 KN538741.1_FG005 KN542909.1_FG001 KN539387.1_FG011 KN538822.1_FG016 AMDW01040786.1_FG001 KN541611.1_FG001 KN540200.1_FG004 KN539005.1_FG003 KN539600.1_FG008 KN538809.1_FG003 KN540625.1_FG002 KN539022.1_FG008 KN543409.1_FG002 KN538783.1_FG035 KN540135.1_FG009
KN539053.1_FG006 KN538687.1_FG024 AMDW01040754.1_FG001 AMDW01023970.1_FG001 KN540694.1_FG004 KN540715.1_FG003 KN538768.1_FG055 KN539212.1_FG002 KN539047.1_FG001 KN539047.1_FG002 KN538806.1_FG006 KN538759.1_FG035 KN538757.1_FG042 KN538889.1_FG002 KN538747.1_FG004 KN539746.1_FG002 KN539041.1_FG011 KN538712.1_FG003 KN539123.1_FG009 KN538700.1_FG012 AMDW01038804.1_FG001 KN539371.1_FG001 KN538816.1_FG012 KN539327.1_FG015 KN541552.1_FG003
KN542379.1_FG003 KN544562.1_FG001 KN539185.1_FG004 KN540421.1_FG001 KN540295.1_FG006 KN541039.1_FG004 KN539554.1_FG003 KN544938.1_FG001 KN539553.1_FG003 KN539519.1_FG003 KN538745.1_FG014 KN538815.1_FG048 KN539295.1_FG002 KN539329.1_FG017 KN541683.1_FG002 KN539391.1_FG002 KN540281.1_FG003 KN538878.1_FG043 KN539785.1_FG004 KN545063.1_FG001 KN541825.1_FG001 KN541572.1_FG003 KN538697.1_FG052 KN543096.1_FG001 KN542520.1_FG002
KN540697.1_FG002 KN544579.1_FG001 KN539540.1_FG003 KN538971.1_FG012 KN541545.1_FG002 KN539133.1_FG008 KN538869.1_FG035 KN539394.1_FG005 KN541163.1_FG001 KN540804.1_FG004 KN539630.1_FG007 KN539255.1_FG003 KN539594.1_FG003 AMDW01076305.1_FG001 KN538738.1_FG003 KN540174.1_FG003 KN540952.1_FG001 KN538713.1_FG017 KN539918.1_FG001 KN540169.1_FG003 KN540353.1_FG004 KN539266.1_FG004 KN538687.1_FG101 KN539950.1_FG001 KN542504.1_FG002
KN538692.1_FG080 KN539328.1_FG003 KN539353.1_FG011 KN538937.1_FG007 KN541332.1_FG002 KN538934.1_FG010 KN538815.1_FG010 AMDW01055030.1_FG001 KN543488.1_FG001 KN540025.1_FG004 AMDW01083503.1_FG001 KN540915.1_FG007 KN539142.1_FG007 KN540168.1_FG001 KN538800.1_FG046 KN539344.1_FG011 KN538924.1_FG008 KN538868.1_FG014 KN539082.1_FG010 KN539307.1_FG010 KN538824.1_FG043 KN542855.1_FG001 KN539432.1_FG013 KN538797.1_FG001 KN540334.1_FG003
KN538721.1_FG024 KN538975.1_FG006 KN538954.1_FG007 KN542712.1_FG001 AMDW01037737.1_FG001 KN540746.1_FG004 KN539037.1_FG005 KN540935.1_FG003 KN538878.1_FG039 KN538869.1_FG040 KN539195.1_FG008 KN539519.1_FG006 KN539510.1_FG010 KN539520.1_FG005 KN539198.1_FG004 KN539452.1_FG001 KN540335.1_FG003 KN541541.1_FG001 KN538798.1_FG021 KN541209.1_FG008 KN540057.1_FG005 KN538772.1_FG018 KN539859.1_FG001 KN539416.1_FG008 KN538996.1_FG007
KN539222.1_FG003 KN544843.1_FG001 AMDW01025096.1_FG001 KN538684.1_FG138 AMDW01038816.1_FG001 KN539001.1_FG002 KN540458.1_FG007 KN542138.1_FG002 KN539785.1_FG011 KN543055.1_FG002 KN543376.1_FG002 KN544427.1_FG001 KN542236.1_FG001 KN538949.1_FG008 KN538714.1_FG008 KN538970.1_FG010 KN540727.1_FG004 KN541947.1_FG001 KN539477.1_FG013 KN539822.1_FG010 KN540936.1_FG003 KN542446.1_FG001 KN539125.1_FG008 KN540463.1_FG003 KN539921.1_FG003
KN539058.1_FG006 KN538759.1_FG023 KN538970.1_FG012 KN541830.1_FG001 KN544369.1_FG001 KN539226.1_FG008 KN539473.1_FG008 KN540435.1_FG003 KN538696.1_FG014 KN539509.1_FG006 KN538681.1_FG138 KN538836.1_FG032 KN538978.1_FG018 KN538681.1_FG103 AMDW01055006.1_FG001 KN540411.1_FG001 KN539180.1_FG015 KN539591.1_FG005 KN538687.1_FG013 KN539123.1_FG004 KN544942.1_FG001 KN541251.1_FG002 KN539393.1_FG013 KN539094.1_FG002 KN538965.1_FG007
KN538872.1_FG010 KN540148.1_FG006 KN539968.1_FG006 KN539180.1_FG017 KN539171.1_FG008 KN540516.1_FG006 KN538853.1_FG041 KN540584.1_FG002 KN539729.1_FG001 KN538958.1_FG001 KN539068.1_FG004 KN538687.1_FG055 KN538974.1_FG015 KN538908.1_FG003 KN539335.1_FG005 KN539427.1_FG011 KN538795.1_FG009 AMDW01039993.1_FG001 KN538934.1_FG013 KN538691.1_FG061 KN538689.1_FG120 KN538715.1_FG105 KN539061.1_FG016 KN545370.1_FG001 KN539505.1_FG004
KN538707.1_FG009 KN539518.1_FG005 KN540848.1_FG003 KN538816.1_FG003 KN538687.1_FG203 KN541200.1_FG001 KN538751.1_FG055 KN539434.1_FG005 AMDW01039459.1_FG001 KN541391.1_FG001 KN538842.1_FG015 KN538820.1_FG002 KN538681.1_FG053 KN539751.1_FG007 KN540660.1_FG001 KN538962.1_FG008 KN538717.1_FG084 KN539387.1_FG003 KN538950.1_FG005 KN538736.1_FG011 KN540466.1_FG007 KN539938.1_FG008 KN540528.1_FG002 KN539426.1_FG003 KN538739.1_FG017
KN539156.1_FG006 KN539447.1_FG005 KN539490.1_FG003 AMDW01040914.1_FG001 KN545550.1_FG001 KN539928.1_FG004 KN539507.1_FG002 KN538951.1_FG002 KN540803.1_FG001 KN540143.1_FG002 KN541073.1_FG002 KN540776.1_FG003 AMDW01054853.1_FG001 KN540720.1_FG003 KN538765.1_FG013 KN539219.1_FG008 KN539180.1_FG002 KN539139.1_FG002 KN539679.1_FG002 KN538730.1_FG031 KN538757.1_FG005 KN539085.1_FG007 KN539797.1_FG004 KN538709.1_FG055 KN539001.1_FG018
KN540140.1_FG003 KN539896.1_FG005 KN539753.1_FG004 KN539499.1_FG002 KN538934.1_FG002 KN538826.1_FG008 KN538983.1_FG005 KN539637.1_FG001 KN541234.1_FG001 KN539169.1_FG010 KN542600.1_FG001 KN541149.1_FG003 KN539113.1_FG002 KN538760.1_FG010 KN540813.1_FG001 KN543413.1_FG002 KN540251.1_FG002 KN542653.1_FG002 KN541602.1_FG004 KN538871.1_FG008 KN539737.1_FG003 KN539351.1_FG008 KN538744.1_FG013 KN539336.1_FG010 KN539027.1_FG005
AMDW01032634.1_FG001 KN541151.1_FG002 KN541841.1_FG001 KN538999.1_FG006 KN541190.1_FG001 KN539121.1_FG014 KN539468.1_FG006 KN539214.1_FG003 KN538983.1_FG003 AMDW01053251.1_FG001 KN541797.1_FG001 KN539954.1_FG004 KN538861.1_FG001 KN538684.1_FG058 KN540592.1_FG003 KN539516.1_FG005 KN538815.1_FG002 KN538926.1_FG011 KN539722.1_FG002 KN538749.1_FG005 KN541031.1_FG002 KN539751.1_FG001 KN539354.1_FG008 KN538840.1_FG005 KN538803.1_FG007
AMDW01040707.1_FG001 KN539292.1_FG009 KN542342.1_FG001 KN540005.1_FG003 KN540328.1_FG005 KN538869.1_FG001 KN538721.1_FG002 KN539347.1_FG007 KN538721.1_FG015 KN539123.1_FG017 KN541047.1_FG002 KN538684.1_FG056 KN538744.1_FG007 KN538698.1_FG077 KN541499.1_FG003 KN538991.1_FG014 KN539386.1_FG008 KN539454.1_FG012 KN538851.1_FG005 KN540021.1_FG003 KN539707.1_FG013 AMDW01038868.1_FG001 KN538902.1_FG010 KN540097.1_FG003 KN540185.1_FG004
KN538844.1_FG030 KN539172.1_FG009 KN538741.1_FG007 KN538710.1_FG056 KN539525.1_FG005 KN542200.1_FG002 KN539669.1_FG007 KN539191.1_FG005 KN538813.1_FG016 KN540729.1_FG003 KN542427.1_FG001 KN538691.1_FG143 KN539443.1_FG005 KN538892.1_FG017 KN539673.1_FG009 KN539117.1_FG009 KN539728.1_FG010 KN541420.1_FG002 KN541974.1_FG001 AMDW01056397.1_FG001 KN539151.1_FG011 KN541210.1_FG003 KN539761.1_FG005 KN540275.1_FG003 KN538948.1_FG013
AMDW01075078.1_FG001 KN539623.1_FG002 KN541670.1_FG002 KN539201.1_FG001 KN540100.1_FG011 KN538907.1_FG008 KN539827.1_FG012 KN540025.1_FG003 KN539391.1_FG003 KN539403.1_FG001 KN539666.1_FG004 KN542668.1_FG001 KN539091.1_FG021 KN541549.1_FG002 AMDW01135806.1_FG001 KN539627.1_FG008 KN538743.1_FG007 KN539111.1_FG002 KN541525.1_FG004 KN539929.1_FG007 KN538722.1_FG036 KN542824.1_FG002 KN538785.1_FG052 AMDW01040671.1_FG001 KN538724.1_FG103
KN540179.1_FG003 AMDW01037625.1_FG001 KN538876.1_FG040 KN538860.1_FG020 KN539025.1_FG021 KN538751.1_FG062 KN540847.1_FG001 KN539035.1_FG011 KN540388.1_FG002 AMDW01042168.1_FG001 KN540345.1_FG010 KN539041.1_FG014 AMDW01070205.1_FG001 KN538681.1_FG139 KN538931.1_FG005 KN539946.1_FG007 KN539540.1_FG007 KN540797.1_FG005 AMDW01085378.1_FG001 KN538825.1_FG022 KN539879.1_FG006 KN538814.1_FG049 KN539911.1_FG001 KN539658.1_FG005 KN538805.1_FG010
KN538726.1_FG056 KN539162.1_FG002 KN539300.1_FG004 KN539581.1_FG001 KN538803.1_FG027 KN539900.1_FG004 KN540063.1_FG006 KN539658.1_FG002 KN540129.1_FG001 KN538733.1_FG057 KN540737.1_FG003 KN538704.1_FG016 KN542850.1_FG001 KN541185.1_FG004 KN540443.1_FG007 KN540760.1_FG001 KN539949.1_FG011 KN538765.1_FG059 KN539447.1_FG006 AMDW01039424.1_FG001 KN538777.1_FG002 KN540192.1_FG003 KN542182.1_FG003 KN541581.1_FG001 KN543192.1_FG001
KN538984.1_FG004 KN540265.1_FG002 KN539165.1_FG015 KN541711.1_FG002 KN543878.1_FG001 KN541122.1_FG002 KN539864.1_FG003 KN538814.1_FG001 KN539822.1_FG001 AMDW01130375.1_FG001 KN539307.1_FG006 KN542657.1_FG001 KN539988.1_FG003 KN538827.1_FG004 KN539729.1_FG002 KN541410.1_FG003 KN538699.1_FG033 KN538843.1_FG030 KN538698.1_FG031 KN539669.1_FG003 KN540339.1_FG002 KN543377.1_FG001 KN539788.1_FG004 KN538687.1_FG136 KN539628.1_FG005
KN540183.1_FG002 KN538909.1_FG007 KN540553.1_FG002 KN539355.1_FG006 AMDW01038616.1_FG001 KN538712.1_FG068 KN540952.1_FG004 KN538777.1_FG016 KN539097.1_FG009 KN538712.1_FG102 KN542682.1_FG001 KN538829.1_FG005 KN541071.1_FG002 KN538920.1_FG002 KN539103.1_FG001 KN542310.1_FG002 KN539967.1_FG002 KN539374.1_FG005 KN540606.1_FG001 AMDW01080190.1_FG001 KN539820.1_FG004 KN538718.1_FG059 KN538694.1_FG033 KN539913.1_FG003 KN544445.1_FG001
KN538685.1_FG009 KN538974.1_FG033 KN539826.1_FG005 AMDW01036361.1_FG001 KN538726.1_FG037 KN538699.1_FG079 KN540780.1_FG001 KN538725.1_FG001 KN538876.1_FG009 AMDW01040260.1_FG001 KN539315.1_FG008 KN539393.1_FG003 KN539950.1_FG005 KN539435.1_FG013 KN538911.1_FG011 KN539295.1_FG014 KN538944.1_FG026 KN538726.1_FG087 KN539060.1_FG012 KN539078.1_FG005 KN538998.1_FG005 KN538862.1_FG009 KN538717.1_FG086 KN541061.1_FG002 KN542377.1_FG002
KN539951.1_FG001 KN538799.1_FG001 KN539640.1_FG002 KN540620.1_FG006 KN539377.1_FG001 KN539382.1_FG005 KN538816.1_FG004 KN539359.1_FG011 KN539486.1_FG006 KN539298.1_FG010 KN540116.1_FG004 KN541113.1_FG003 KN540659.1_FG001 KN539574.1_FG007 KN540123.1_FG002 KN538748.1_FG012 KN538869.1_FG044 KN540097.1_FG005 KN539592.1_FG002 KN539755.1_FG012 KN539341.1_FG010 KN540225.1_FG007 KN540103.1_FG002 KN542689.1_FG001 KN539381.1_FG006
KN538931.1_FG010 KN538682.1_FG001 AMDW01040695.1_FG001 KN538722.1_FG030 KN539374.1_FG008 KN541871.1_FG001 AMDW01040277.1_FG001 KN541019.1_FG002 KN538765.1_FG048 KN543352.1_FG001 KN538712.1_FG071 KN538742.1_FG041 KN539553.1_FG007 AMDW01022864.1_FG001 KN541293.1_FG002 KN538981.1_FG005 KN539094.1_FG005 KN538898.1_FG013 KN539223.1_FG013 KN541896.1_FG001 KN540672.1_FG001 KN541063.1_FG002 KN539177.1_FG005 KN538744.1_FG003 KN538886.1_FG005
KN539397.1_FG005 KN538927.1_FG010 KN538683.1_FG140 KN540006.1_FG007 KN538902.1_FG002 AMDW01024545.1_FG001 KN542062.1_FG002 KN540656.1_FG001 KN539772.1_FG010 AMDW01039085.1_FG001 KN539267.1_FG010 KN543596.1_FG001 KN542841.1_FG001 KN539217.1_FG005 KN539362.1_FG005 KN542795.1_FG001 KN538895.1_FG001 KN538826.1_FG022 KN540309.1_FG002 KN539228.1_FG009 AMDW01037173.1_FG001 KN539245.1_FG004 KN539089.1_FG002 KN539275.1_FG001 KN538712.1_FG057
KN539128.1_FG002 KN539059.1_FG013 KN538766.1_FG046 AMDW01040749.1_FG001 KN541607.1_FG003 KN539236.1_FG003 KN539007.1_FG006 KN539813.1_FG003 KN540732.1_FG002 KN542333.1_FG002 KN540346.1_FG001 KN540291.1_FG005 KN538802.1_FG004 KN539187.1_FG001 KN538888.1_FG003 KN539430.1_FG007 KN539614.1_FG006 KN539708.1_FG007 KN538793.1_FG003 KN540361.1_FG002
